Molybdopterin biosynthesis in Actinomadura latina

Class: Cofactor biosynthesis. Proteins placed by automatic annotation (unreviewed entries).

Member: molybdopterin molybdotransferase (EC 2.10.1.1). Genes: HGB48_22850 (A0A846YZZ3)
  adenylyl-molybdopterin + molybdate = Mo-molybdopterin + AMP + H(+) [RHEA:35047]
Member: GTP 3',8-cyclase (EC 4.1.99.22). Genes: moaA (HGB48_10015, A0A846YZR8)
  GTP + AH2 + S-adenosyl-L-methionine = (8S)-3',8-cyclo-7,8-dihydroguanosine 5'-triphosphate + 5'-deoxyadenosine + L-methionine + A + H(+) [RHEA:49576]
Member: cyclic pyranopterin monophosphate synthase (EC 4.6.1.17). Genes: moaC (HGB48_22855, A0A846Z2T9)
  (8S)-3',8-cyclo-7,8-dihydroguanosine 5'-triphosphate = cyclic pyranopterin phosphate + diphosphate [RHEA:49580]
